Other Amino Acid Metabolism in Planctomicrobium piriforme DSM 26348
Subsystem of EMBL GEMs Planctomicrobium piriforme DSM 26348, a genome-scale metabolic model of Planctomicrobium piriforme DSM 26348. It holds 3 reactions and 3 genes.
The model file names no subsystems; reactions are grouped by the subsystem or pathway that their identifiers have in BiGG, VMH, KEGG or MetaCyc, so a group may be only a fragment of its pathway.

1. Choline dehydrogenase, EC 1.1.1.1
   Choline + NAD+ -> Betaine aldehyde + H+ + NADH  (cytosol)
   Genes: WP_092052087.1

2. D amino acid oxidase, EC 1.4.3.3
   D-Alanine + H2O + O2 -> Hydrogen peroxide + Ammonium + Pyruvate  (cytosol)
   Genes: WP_092051033.1

3. G glutamyltransferase, EC 2.3.2.2
   L-Alanine + Reduced glutathione -> Cys-Gly + 5 L Glutamyl L alanine  (cytosol)
   Genes: WP_092048993.1